Pentose and glucuronate interconversions - Desulfovibrio fairfieldensis
KEGG pathway dfi00040
Organism: Desulfovibrio fairfieldensis (Prokaryotes > Bacteria > Thermodesulfobacteriota > Desulfovibrio)
Derived from the reference map by orthology, which does not show that the pathway is active here.
Class: Metabolism > Carbohydrate metabolism

Reactions:
* UDP-glucose <=> UDP-glucuronate. UDP-glucose + H2O + 2 NAD+ <=> UDP-glucuronate + 2 NADH + 2 H+ (R00286, EC 1.1.1.22). Catalysed by UDPglucose 6-dehydrogenase: AXF13_06085.
* D-Glucose 1-phosphate => UDP-glucose. UTP + D-Glucose 1-phosphate <=> Diphosphate + UDP-glucose (R00289, EC 2.7.7.9). Catalysed by UTP--glucose-1-phosphate uridylyltransferase: AXF13_09520.
* D-Ribulose 5-phosphate <=> D-Xylulose 5-phosphate (R01529, EC 5.1.3.1). Catalysed by ribulose-phosphate 3-epimerase: AXF13_10910.
* D-Ribulose 1-phosphate <=> Glycerone phosphate + Glycolaldehyde (R12696, EC 4.1.2.17). Catalysed by L-fuculose-phosphate aldolase: AXF13_12825.
